Nitrogen metabolism in Photorhabdus thracensis
Subsystem of KBase model GCF_001010285.1, a genome-scale metabolic model of Photorhabdus thracensis. It holds 5 reactions and 4 genes.
The model file names no subsystems; reactions are grouped by the subsystem or pathway that their identifiers have in BiGG, VMH, KEGG or MetaCyc, so a group may be only a fragment of its pathway.

1. carbonate hydro-lyase (carbon-dioxide-forming), EC 4.2.1.1
   H+ + H2CO3 ⇌ H2O + CO2  (cytosol)
   Genes: VY86_RS03705 and VY86_RS03770

2. nitric oxide, NAD(P)H2:oxygen oxidoreductase, EC 1.14.12.17
   NADH + 2 O2 + 2 NO ⇌ NAD + H+ + 2 Nitrate  (cytosol)
   Genes: VY86_RS00880

3. nitric oxide, NADPH2:oxygen oxidoreductase, EC 1.14.12.17
   NADPH + 2 O2 + 2 NO ⇌ NADP + H+ + 2 Nitrate  (cytosol)
   Genes: VY86_RS00880

4. Cyanate C-N-lyase, EC 4.2.1.104
   H+ + H2CO3 + Cyanate ⇌ CO2 + Carbamate  (cytosol)
   Genes: VY86_RS08485

5. carbamate hydro-lyase, EC 3.5.1.110, 4.2.1.104
   2 H+ + Carbamate ⇌ CO2 + NH3  (cytosol)
   Genes: VY86_RS08485